EMBL GEMs Mycobacterium goodii X7B: Tyrosine, Tryptophan, and Phenylalanine Metabolism
Organism: Mycobacterium goodii X7B
20 reactions and 24 genes.
The model file names no subsystems; reactions are grouped by the subsystem or pathway that their identifiers have in BiGG, VMH, KEGG or MetaCyc, so a group may be only a fragment of its pathway.

- D-Erythrose 4-phosphate + H2O + Phosphoenolpyruvate → 2-Dehydro-3-deoxy-D-arabino-heptonate 7-phosphate + Phosphate in the cytosol. 3-deoxy-D-arabino-heptulosonate 7-phosphate synthetase (EC 2.5.1.54), encoded by WP_049746045.1 or WP_049747138.1.
- 2-Dehydro-3-deoxy-D-arabino-heptonate 7-phosphate → 3-Dehydroquinate + Phosphate in the cytosol. 3-dehydroquinate synthase (EC 4.2.3.4), encoded by WP_049747011.1.
- 3-Dehydroquinate → 3-Dehydroshikimate + H2O in the cytosol. 3-dehydroquinate dehydratase, irreversible (EC 4.2.1.10), encoded by WP_049747795.1.
- 3-Dehydroshikimate + H+ + NADPH ⇌ NADP+ + Shikimate in the cytosol. Shikimate dehydrogenase (EC 1.1.1.282), encoded by WP_049743844.1 or WP_049745143.1.
- ATP + Shikimate → ADP + H+ + Shikimate 5-phosphate in the cytosol. Shikimate kinase (EC 2.7.1.71), encoded by WP_049747012.1.
- Phosphoenolpyruvate + Shikimate 5-phosphate ⇌ 5-O-(1-Carboxyvinyl)-3-phosphoshikimate + Phosphate in the cytosol. 3-phosphoshikimate 1-carboxyvinyltransferase (EC 2.5.1.19), encoded by WP_049747813.1.
- 5-O-(1-Carboxyvinyl)-3-phosphoshikimate → Chorismate + Phosphate in the cytosol. Chorismate synthase (EC 4.2.3.5), encoded by WP_049749008.1.
- Chorismate + L-Glutamine → Anthranilate + L-Glutamate + H+ + Pyruvate in the cytosol. Anthranilate synthase (EC 4.1.3.27), encoded by WP_049746860.1 or WP_049749066.1.
- Anthranilate + 5-Phospho-alpha-D-ribose 1-diphosphate → Diphosphate + N-(5-Phospho-D-ribosyl)anthranilate in the cytosol. Anthranilate phosphoribosyltransferase (EC 2.4.2.18), encoded by WP_053194654.1.
- N-(5-Phospho-D-ribosyl)anthranilate → 1-(2-Carboxyphenylamino)-1-deoxy-D-ribulose 5-phosphate in the cytosol. Phosphoribosylanthranilate isomerase (irreversible) (EC 5.3.1.24), encoded by WP_049748992.1.
- 1-(2-Carboxyphenylamino)-1-deoxy-D-ribulose 5-phosphate + H+ → C'-(3-Indolyl)-glycerol 3-phosphate + CO2 + H2O in the cytosol. Indole-3-glycerol-phosphate synthase (EC 4.1.1.48), encoded by WP_049746858.1.
- C'-(3-Indolyl)-glycerol 3-phosphate + L-Serine → Glyceraldehyde 3-phosphate + H2O + L-Tryptophan in the cytosol. Tryptophan synthase (indoleglycerol phosphate) (EC 4.2.1.20), encoded by WP_049746856.1 and WP_049746857.1.
- C'-(3-Indolyl)-glycerol 3-phosphate → Glyceraldehyde 3-phosphate + Indole in the cytosol. Tryptophan synthase (indoleglycerol phosphate) (EC 4.2.1.20), encoded by WP_049746856.1 and WP_049746857.1.
- Indole + L-Serine → H2O + L-Tryptophan in the cytosol. Tryptophan synthase (indole) (EC 4.2.1.20), encoded by WP_049746801.1 or (WP_049746856.1 and WP_049746857.1).
- 2-Oxoglutarate + L-Phenylalanine ⇌ L-Glutamate + Phenylpyruvate in the cytosol. Phenylalanine transaminase (EC 2.6.1.9), encoded by WP_049745409.1 or WP_049747409.1 or WP_049747554.1.
- 2-Oxoglutarate + L-Tyrosine ⇌ 3-(4-Hydroxyphenyl)pyruvate + L-Glutamate in the cytosol. Tyrosine transaminase (EC 2.6.1.1, 2.6.1.5, 2.6.1.57), encoded by WP_049745409.1 or WP_049747554.1.
- Chorismate → Prephenate in the cytosol. Chorismate mutase (EC 5.4.99.5), encoded by WP_049749107.1.
- NAD+ + Prephenate → 3-(4-Hydroxyphenyl)pyruvate + CO2 + NADH in the cytosol. Prephenate dehydrogenase (EC 1.3.1.12), encoded by WP_083452739.1.
- H+ + Prephenate → CO2 + H2O + Phenylpyruvate in the cytosol. Prephenate dehydratase (EC 4.2.1.91), encoded by WP_049743664.1.
- H+ + Indolepyruvate ⇌ CO2 + Indole 3 acetaldehyde in the cytosol. Indole 3 pyruvate decarboxylase (EC 4.1.1.74), encoded by WP_049744899.1.

Genes: WP_053194654.1, WP_049746860.1, WP_049749066.1, WP_049749107.1, WP_049749008.1, WP_049746045.1, WP_049747138.1, WP_049747011.1, WP_049747795.1, WP_049746858.1, WP_049744899.1, WP_049745409.1, WP_049747409.1, WP_049747554.1, WP_083452739.1, WP_049743664.1, WP_049748992.1, WP_049747813.1, WP_049743844.1, WP_049745143.1, WP_049747012.1, WP_049746856.1, WP_049746857.1, WP_049746801.1